JAK-STAT signaling pathway - Sorex araneus (European shrew)
KEGG pathway sara04630
Organism: Sorex araneus (European shrew) (Eukaryotes > Animals > Mammals > Eulipotyphla)
Projected from a reference pathway through KEGG orthologs, so not all of it need apply to this organism.
Class: Environmental Information Processing > Signal transduction

The Janus kinase/signal transducers and activators of transcription (JAK/STAT) pathway is one of a handful of pleiotropic cascades used to transduce a multitude of signals for development and homeostasis in animals, from humans to flies. In mammals, the JAK/STAT pathway is the principal signaling mechanism for a wide array of cytokines and growth factors. Following the binding of cytokines to their cognate receptor, STATs are activated by members of the JAK family of tyrosine kinases. Once activated, they dimerize and translocate to the nucleus and modulate the expression of target genes. In addition to the activation of STATs, JAKs mediate the recruitment of other molecules such as the MAP kinases, PI3 kinase etc. These molecules process downstream signals via the Ras-Raf-MAP kinase and PI3 kinase pathways which results in the activation of additional transcription factors.

## Interactions and regulation (reference wiring, genes placed by orthology)
* Key: -> activation, -| inhibition, => induced expression, =| repressed expression, --- binding, -+- dissociation, ..> indirect effect, -/- lost interaction, ... state change.
* IL2 group (IL2, IL4, IL7, IL9, IL15, IL21) -> the complex of IL2RA group (IL2RA, IL2RB, IL2RG, IL4R, IL7R, IL9R, IL15RA, IL21R, CRLF2) + JAK1/JAK3
* the complex of IL2RA group + JAK1/JAK3 -> STAT1 group (STAT1, STAT3, STAT5B, STAT6, 101552631 [STAT5A]) (phosphorylation)
* STAT1 group ... STAT1 group
* STAT1 group => CISH; SOCS1 group (SOCS1, SOCS2, SOCS3, SOCS4, SOCS5, SOCS6); BCL2; BCL2L1/101542397 [BCL2L1]; MCL1; PIM1; MYC; CCND1/CCND2/CCND3; CDKN1A; AOX1/101540787 [AOX]/101541048 [AOX]; GFAP
* CISH -| STAT1 group; STAT5B/101552631 [STAT5A]; STAT1/STAT3/STAT6; STAT3; STAT3/STAT4; STAT3/STAT5B/101552631 [STAT5A]; STAT1/STAT2; STAT1/STAT3
* STAT3 ... STAT3
* STAT3 => CISH; SOCS1 group; BCL2; BCL2L1/101542397 [BCL2L1]; MCL1; PIM1; MYC; CCND1/CCND2/CCND3; CDKN1A; AOX1/101540787 [AOX]/101541048 [AOX]; GFAP
* SOCS1 group -| JAK1/JAK3; JAK2; the complex of JAK1/JAK2 + TYK2; the complex of JAK1/JAK3 + TYK2; the complex of JAK2 + TYK2; the complex of JAK1 + TYK2; JAK1/JAK2
* JAK1/JAK3 -> PTPN11/101556236 [PTPN11]; PIK3CB group (PIK3CB, PIK3CD, PIK3CA, PIK3R2, PIK3R1, PIK3R3) (phosphorylation)
* PIK3CB group -> AKT1/AKT3/AKT2 (indirect effect)
* AKT1/AKT3/AKT2 -> MTOR (indirect effect)
* the complex of JAK1/JAK3 + TYK2 -> PTPN11/101556236 [PTPN11]; PIK3CB group (phosphorylation)
* the complex of JAK1/JAK2 + TYK2 -> PTPN11/101556236 [PTPN11]; PIK3CB group (phosphorylation)
* JAK2 -> PTPN11/101556236 [PTPN11]; PIK3CB group (phosphorylation)
* the complex of JAK1 + TYK2 -> PTPN11/101556236 [PTPN11]; PIK3CB group (phosphorylation)
* the complex of JAK2 + TYK2 -> PTPN11/101556236 [PTPN11]; PIK3CB group (phosphorylation)
* JAK1/JAK2 -> PTPN11/101556236 [PTPN11]; PIK3CB group (phosphorylation)
* STAT1/STAT3/STAT6 ... STAT1/STAT3/STAT6
* STAT1/STAT3/STAT6 => CISH; SOCS1 group; BCL2; BCL2L1/101542397 [BCL2L1]; MCL1; PIM1; MYC; CCND1/CCND2/CCND3; CDKN1A; AOX1/101540787 [AOX]/101541048 [AOX]; GFAP
* STAT5B/101552631 [STAT5A] ... STAT5B/101552631 [STAT5A]
* STAT5B/101552631 [STAT5A] => CISH; SOCS1 group; BCL2; BCL2L1/101542397 [BCL2L1]; MCL1; PIM1; MYC; CCND1/CCND2/CCND3; CDKN1A; AOX1/101540787 [AOX]/101541048 [AOX]; GFAP
* STAT1/STAT2 ... STAT1/STAT2
* STAT1/STAT2 => CISH; SOCS1 group; BCL2; BCL2L1/101542397 [BCL2L1]; MCL1; PIM1; MYC; CCND1/CCND2/CCND3; CDKN1A; AOX1/101540787 [AOX]/101541048 [AOX]; GFAP
* STAT3/STAT5B/101552631 [STAT5A] ... STAT3/STAT5B/101552631 [STAT5A]
* STAT3/STAT5B/101552631 [STAT5A] => CISH; SOCS1 group; BCL2; BCL2L1/101542397 [BCL2L1]; MCL1; PIM1; MYC; CCND1/CCND2/CCND3; CDKN1A; AOX1/101540787 [AOX]/101541048 [AOX]; GFAP
* STAT3/STAT4 ... STAT3/STAT4
* STAT3/STAT4 => CISH; SOCS1 group; BCL2; BCL2L1/101542397 [BCL2L1]; MCL1; PIM1; MYC; CCND1/CCND2/CCND3; CDKN1A; AOX1/101540787 [AOX]/101541048 [AOX]; GFAP
* STAT1/STAT3 ... STAT1/STAT3
* STAT1/STAT3 => CISH; SOCS1 group; BCL2; BCL2L1/101542397 [BCL2L1]; MCL1; PIM1; MYC; CCND1/CCND2/CCND3; CDKN1A; AOX1/101540787 [AOX]/101541048 [AOX]; GFAP
* STAT1/STAT3 ... STAT1/STAT3
* STAT1/STAT3 => CISH; SOCS1 group; BCL2; BCL2L1/101542397 [BCL2L1]; MCL1; PIM1; MYC; CCND1/CCND2/CCND3; CDKN1A; AOX1/101540787 [AOX]/101541048 [AOX]; GFAP
* PTPN2 -| JAK1/JAK3; JAK2; the complex of JAK1/JAK2 + TYK2; the complex of JAK1/JAK3 + TYK2; the complex of JAK2 + TYK2; the complex of JAK1 + TYK2; JAK1/JAK2 (dephosphorylation)
* PTPN6 -| JAK1/JAK3; JAK2; the complex of JAK1/JAK2 + TYK2; the complex of JAK1/JAK3 + TYK2; the complex of JAK2 + TYK2; the complex of JAK1 + TYK2; JAK1/JAK2 (dephosphorylation)
* STAM2/STAM -> JAK1/JAK3; JAK2; the complex of JAK1/JAK2 + TYK2; the complex of JAK1/JAK3 + TYK2; the complex of JAK2 + TYK2; the complex of JAK1 + TYK2; JAK1/JAK2
* IL5/CSF2 -> the complex of JAK2 + CSF2RB
* the complex of JAK2 + CSF2RB -> STAT5B/101552631 [STAT5A] (phosphorylation)
* IL6 group (IL6, IL11, IL13, IL27, OSM, LIF, CNTF, CTF1, CLCF1) -> the complex of JAK1/JAK2 + IL4R group (IL4R, IL6R, IL6ST, IL11RA, IL13RA1, IL13RA2, IL27RA, IL31RA, OSMR, LIFR, CNTFR) + TYK2
* the complex of JAK1/JAK2 + IL4R group + TYK2 -> STAT1/STAT3/STAT6 (phosphorylation)
* IL10 group (IL10, IL19, IL22, IL26) -> the complex of IL10RA group (IL10RA, IL10RB, IL20RA, IL20RB, IL22RA1, IL22RA2) + JAK1/JAK3 + TYK2
* the complex of IL10RA group + JAK1/JAK3 + TYK2 -> STAT3 (phosphorylation)
* PTPN2 -| STAT1 group; STAT5B/101552631 [STAT5A]; STAT1/STAT3/STAT6; STAT3; STAT3/STAT4; STAT3/STAT5B/101552631 [STAT5A]; STAT1/STAT2; STAT1/STAT3 (dephosphorylation)
* PIAS1 group (PIAS1, PIAS2, PIAS3, PIAS4) -| STAT1 group; STAT5B/101552631 [STAT5A]; STAT1/STAT3/STAT6; STAT3; STAT3/STAT4; STAT3/STAT5B/101552631 [STAT5A]; STAT1/STAT2; STAT1/STAT3
* IL12A/IL12B/IL23A -> the complex of JAK2 + IL12RB1/IL12RB2/IL23R + TYK2
* the complex of JAK2 + IL12RB1/IL12RB2/IL23R + TYK2 -> STAT3/STAT4 (phosphorylation)
* EPO group (EPO, GH1, PRL, THPO, CSF3, LEP) -> the complex of JAK2 + EPOR group (EPOR, GHR, PRLR, MPL, CSF3R, LEPR)
* the complex of JAK2 + EPOR group -> STAT3/STAT5B/101552631 [STAT5A] (phosphorylation)
* IFNB1 group (IFNB1, IFNE, IFNK, IFNL3, 101549593 [IFNA], 101558405 [IFNL1], 101552752 [IFNL2_3], 101553285 [IFNL2_3], 101554072 [IFNL2_3], 101548536 [IFNW], 101550376 [IFNW]) -> the complex of JAK1 + IFNAR1 group (IFNAR1, IFNAR2, IFNLR1, IL10RB) + TYK2
* the complex of JAK1 + IFNAR1 group + TYK2 -> STAT1/STAT2 (phosphorylation)
* EP300/CREBBP -> STAT1 group; STAT5B/101552631 [STAT5A]; STAT1/STAT3/STAT6; STAT3; STAT3/STAT4; STAT3/STAT5B/101552631 [STAT5A]; STAT1/STAT2; STAT1/STAT3
* FHL1 ubiquitinates STAT1 group, STAT5B/101552631 [STAT5A], STAT1/STAT3/STAT6, STAT3, STAT3/STAT4, STAT3/STAT5B/101552631 [STAT5A], STAT1/STAT2 and STAT1/STAT3
* IFNG -> the complex of JAK1/JAK2 + IFNGR1/IFNGR2
* the complex of JAK1/JAK2 + IFNGR1/IFNGR2 -> STAT1/STAT3 (phosphorylation)
* EGF/PDGFA/PDGFB -> the complex of JAK1/JAK2 + EGFR/PDGFRA/PDGFRB
* the complex of JAK1/JAK2 + EGFR/PDGFRA/PDGFRB -> STAT1/STAT3 (phosphorylation)
* IRF9 --- STAT1/STAT2
* the complex of GRB2 + PTPN11/101556236 [PTPN11] -> SOS1/SOS2
* SOS1/SOS2 -> HRAS
* HRAS -> RAF1

## Genes
* CSF2 (101537997): granulocyte-macrophage colony-stimulating factor [K05427]
* IL27 (101538205): interleukin-27 subunit alpha [K22629]
* IL5 (101538806): interleukin-5 [K05428]
* CSF2RB (101538809): cytokine receptor common subunit beta [K04738]
* PRL (101538916): prolactin [K05439]
* IL11RA (101538942): interleukin-11 receptor subunit alpha [K05056]
* STAM2 (101539026): signal transducing adapter molecule 2 [K04705]
* IL13 (101539069): interleukin-13 [K05435]
* IL4 (101539338): interleukin-4 [K05430]
* IL12A (101539403): interleukin-12 subunit alpha [K05406]
* PDGFRA (101539850): platelet-derived growth factor receptor alpha [K04363; EC 2.7.10.1]
* IL2RB (101540128): interleukin-2 receptor subunit beta [K05069]
* PDGFRB (101540263): platelet-derived growth factor receptor beta [K05089; EC 2.7.10.1]
* IL12RB2 (101540292): interleukin-12 receptor subunit beta-2 [K05064]
* IL6 (101540363): interleukin-6 [K05405]
* GHR (101540370): growth hormone receptor [K05080]
* AOX1 (101540525): aldehyde oxidase [K00157; EC 1.2.3.1]
* IL23R (101540550): interleukin-23 receptor [K05065]
* STAM (101540629): signal transducing adapter molecule 1 [K04705]
* IL27RA (101540763): interleukin-27 receptor subunit alpha [K19598]
* 101540787: aldehyde oxidase [K00157; EC 1.2.3.1]
* PIK3R2 (101540938): phosphatidylinositol 3-kinase regulatory subunit beta [K02649]
* IL7 (101540970): interleukin-7 [K05431]
* IFNG (101540972): interferon gamma [K04687]
* 101541048: aldehyde oxidase [K00157; EC 1.2.3.1]
* IL26 (101541229): interleukin-26 [K05446]
* IL19 (101541347): interleukin-19 [K05444]
* MYC (101541387): myc proto-oncogene protein [K04377]
* IL22 (101541497): interleukin-22 [K05445]
* CCND3 (101541507): G1/S-specific cyclin-D3 [K10152]
* LEPR (101541601): leptin receptor [K05062]
* IL10 (101541610): interleukin-10 [K05443]
* PIAS2 (101541689): E3 SUMO-protein ligase PIAS2 isoform X1 [K16063; EC 2.3.2.-]
* EGF (101541792): pro-epidermal growth factor [K04357]
* PIK3R1 (101541868): phosphatidylinositol 3-kinase regulatory subunit alpha isoform X1 [K02649]
* CCND2 (101541876): G1/S-specific cyclin-D2 [K10151]
* SOCS5 (101541975): suppressor of cytokine signaling 5 [K04698]
* IL13RA1 (101542064): interleukin-13 receptor subunit alpha-1 [K05076]
* PTPN2 (101542359): tyrosine-protein phosphatase non-receptor type 2 [K18026; EC 3.1.3.48]
* 101542397: Bcl-2-like 1 (apoptosis regulator Bcl-X) [K04570]
* EP300 (101542504): histone acetyltransferase p300 [K04498; EC 2.3.1.48]
* SOCS4 (101542642): suppressor of cytokine signaling 4 [K04697]
* IL12B (101542768): interleukin-12 subunit beta [K05425]
* PIK3CB (101542917): phosphatidylinositol 4,5-bisphosphate 3-kinase catalytic subunit beta isoform isoform X1 [K00922; EC 2.7.1.153]
* AKT1 (101543096): RAC-alpha serine/threonine-protein kinase isoform X1 [K04456; EC 2.7.11.1]
* MPL (101543141): thrombopoietin receptor [K05082]
* IL9 (101543306): interleukin-9 [K05432]
* AKT3 (101543371): RAC-gamma serine/threonine-protein kinase isoform X1 [K04456; EC 2.7.11.1]
* PIAS1 (101543792): E3 SUMO-protein ligase PIAS1 [K04706; EC 2.3.2.-]
* OSMR (101543811): oncostatin-M-specific receptor subunit beta [K05057]
* CDKN1A (101543917): cyclin-dependent kinase inhibitor 1 [K06625]
* GRB2 (101544020): growth factor receptor-bound protein 2 isoform X1 [K04364]
* IL10RA (101544069): interleukin-10 receptor subunit alpha [K05134]
* PIAS3 (101544471): E3 SUMO-protein ligase PIAS3 [K16064; EC 2.3.2.-]
* CTF1 (101544543): cardiotrophin-1 [K24382]
* LEP (101544607): leptin [K05424]
* CRLF2 (101544753): cytokine receptor-like factor 2 [K05078]
* PDGFA (101545086): platelet-derived growth factor subunit A [K04359]
* SOCS6 (101545187): suppressor of cytokine signaling 6 [K04699]
* SOCS2 (101545288): suppressor of cytokine signaling 2 [K04695]
* RAF1 (101545329): RAF proto-oncogene serine/threonine-protein kinase isoform X1 [K04366; EC 2.7.11.1]
* IL2RG (101545374): cytokine receptor common subunit gamma [K05070]
* BCL2 (101545820): apoptosis regulator Bcl-2 [K02161]
* EPOR (101545876): erythropoietin receptor [K05079]
* THPO (101545913): thrombopoietin [K06854]
* CNTFR (101545977): ciliary neurotrophic factor receptor subunit alpha [K05059]
* IL15RA (101546365): interleukin-15 receptor subunit alpha [K05074]
* PTPN6 (101546555): tyrosine-protein phosphatase non-receptor type 6 [K05697; EC 3.1.3.48]
* IL2RA (101546623): interleukin-2 receptor subunit alpha [K05068]
* IFNGR1 (101546718): interferon gamma receptor 1 [K05132]
* EPO (101546751): erythropoietin [K05437]
* HRAS (101546777): GTPase HRas [K02833]
* IL13RA2 (101547080): interleukin-13 receptor subunit alpha-2 [K05077]
* PIK3R3 (101547106): phosphatidylinositol 3-kinase regulatory subunit gamma isoform X1 [K02649]
* GH1 (101547182): growth hormone [K05438]
* IL22RA2 (101547235): interleukin-22 receptor subunit alpha-2 [K05139]
* PDGFB (101547238): platelet-derived growth factor subunit B [K17386]
* GFAP (101547820): glial fibrillary acidic protein isoform X1 [K05640]
* IL15 (101547946): interleukin-15 [K05433]
* IFNB1 (101548268): interferon beta [K05415]
* PIK3CD (101548304): phosphatidylinositol 4,5-bisphosphate 3-kinase catalytic subunit delta isoform [K00922; EC 2.7.1.153]
* 101548536: interferon omega [K05440]
* PIM1 (101548795): serine/threonine-protein kinase pim-1 [K04702; EC 2.7.11.1]
* IL20RA (101548839): interleukin-20 receptor subunit alpha [K05136]
* IL23A (101548978): interleukin-23 subunit alpha [K05426]
* IL22RA1 (101549078): interleukin-22 receptor subunit alpha-1 [K05138]
* CSF3 (101549371): granulocyte colony-stimulating factor [K05423]
* CLCF1 (101549410): cardiotrophin-like cytokine factor 1 [K05421]
* 101549593: interferon alpha [K05414]
* TYK2 (101550098): non-receptor tyrosine-protein kinase TYK2 [K11219; EC 2.7.10.2]
* JAK2 (101550196): tyrosine-protein kinase JAK2 [K04447; EC 2.7.10.2]
* 101550376: interferon omega [K05440]
* STAT2 (101550386): signal transducer and activator of transcription 2 [K11221]
* IFNE (101550636): interferon epsilon [K05442]
* SOS1 (101550972): LOW QUALITY PROTEIN: son of sevenless homolog 1 [K03099]
* IL6ST (101551921): interleukin-6 receptor subunit beta [K05060]
* SOCS1 (101551995): suppressor of cytokine signaling 1 [K04694]
* PTPN11 (101552022): tyrosine-protein phosphatase non-receptor type 11 [K07293; EC 3.1.3.48]
* STAT5B (101552185): signal transducer and activator of transcription 5B isoform X1 [K11224]
* MCL1 (101552314): induced myeloid leukemia cell differentiation protein Mcl-1 isoform X1 [K02539]
* LIFR (101552448): leukemia inhibitory factor receptor [K05058]
* IFNLR1 (101552607): interferon lambda receptor 1 [K05140]
* 101552631: signal transducer and activator of transcription 5A isoform X1 [K11223]
* IL12RB1 (101552662): interleukin-12 receptor subunit beta-1 [K05063]
* 101552752: interferon lambda 2/3 [K22669]
* EGFR (101552863): epidermal growth factor receptor [K04361; EC 2.7.10.1]
* FHL1 (101552884): four and a half LIM domains protein 1 isoform X1 [K14365]
* STAT3 (101552896): signal transducer and activator of transcription 3 isoform X1 [K04692]
* IL9R (101552971): interleukin-9 receptor [K05073]
* IFNL3 (101553020): interferon lambda-3 [K22669]
* 101553285: interferon lambda 2/3 [K22669]
* IL20RB (101553403): interleukin-20 receptor subunit beta [K05137]
* JAK3 (101553455): tyrosine-protein kinase JAK3 [K11218; EC 2.7.10.2]
* IL31RA (101553868): interleukin-31 receptor subunit alpha [K22630]
* OSM (101553975): oncostatin-M [K05418]
* 101554072: interferon lambda 2/3 [K22669]
* STAT6 (101554096): signal transducer and activator of transcription 6 [K11225]
* STAT1 (101554357): signal transducer and activator of transcription 1-alpha/beta [K11220]
* STAT4 (101554621): signal transducer and activator of transcription 4 [K11222]
* IL7R (101554650): interleukin-7 receptor subunit alpha [K05072]
* MTOR (101554656): LOW QUALITY PROTEIN: serine/threonine-protein kinase mTOR [K07203; EC 2.7.11.1]
* CSF3R (101554763): granulocyte colony-stimulating factor receptor [K05061]
* LIF (101555037): leukemia inhibitory factor [K05419]
* PRLR (101555192): prolactin receptor [K05081]
* SOCS3 (101555243): suppressor of cytokine signaling 3 [K04696]
* PIAS4 (101555330): E3 SUMO-protein ligase PIAS4 [K16065; EC 2.3.2.27]
* CCND1 (101555422): G1/S-specific cyclin-D1 [K04503]
* IFNK (101555428): interferon kappa [K05441]
* IL6R (101555492): interleukin-6 receptor subunit alpha [K05055]
* SOS2 (101555769): son of sevenless homolog 2 isoform X1 [K03099]
* IL21 (101556153): interleukin-21 [K05434]
* 101556236: tyrosine-protein phosphatase non-receptor type 11 [K07293; EC 3.1.3.48]
* IL2 (101556429): interleukin-2 [K05429]
* JAK1 (101556525): tyrosine-protein kinase JAK1 [K11217; EC 2.7.10.2]
* PIK3CA (101556597): phosphatidylinositol 4,5-bisphosphate 3-kinase catalytic subunit alpha isoform [K00922; EC 2.7.1.153]
* IRF9 (101556712): interferon regulatory factor 9 [K04693]
* CISH (101557186): cytokine-inducible SH2-containing protein isoform X1 [K04701]
* IL4R (101557640): interleukin-4 receptor subunit alpha [K05071]
* CNTF (101557842): ciliary neurotrophic factor [K05420]
* IL21R (101557905): interleukin-21 receptor [K05075]
* CREBBP (101558222): CREB-binding protein [K04498; EC 2.3.1.48]
* IFNGR2 (101558386): interferon gamma receptor 2 [K05133]
* 101558405: interferon lambda 1 [K05447]
* BCL2L1 (101558524): bcl-2-like protein 1 isoform X1 [K04570]
* IL11 (101558539): interleukin-11 [K05417]
* IFNAR1 (101558656): interferon alpha/beta receptor 1 [K05130]
* IL10RB (101558927): interleukin-10 receptor subunit beta [K05135]
* AKT2 (101559009): RAC-beta serine/threonine-protein kinase isoform X2 [K04456; EC 2.7.11.1]
* IFNAR2 (101559190): interferon alpha/beta receptor 2 [K05131]

## Related pathways
* MAPK signaling pathway; Cytokine-cytokine receptor interaction; Cell cycle; Ubiquitin mediated proteolysis; PI3K-Akt signaling pathway; Apoptosis
